Amino acids and related molecules in Streptomyces wuyuanensis CGMCC 4 7042
Subsystem of EMBL GEMs Streptomyces wuyuanensis CGMCC 4 7042, a genome-scale metabolic model of Streptomyces wuyuanensis CGMCC 4 7042. It holds 8 reactions and 6 genes.
The model file names no subsystems; reactions are grouped by the subsystem or pathway that their identifiers have in BiGG, VMH, KEGG or MetaCyc, so a group may be only a fragment of its pathway.

1. D alanyl aminopeptidase, EC 3.4.13.22
   D-Alanyl-D-alanine + H2O → 2 D-Alanine  (extracellular space)
   Genes: BLT82_RS27995 [WP_093659760_1]

2. Dihydroxy acid dehydratase  2 3 dihydroxy 3 methylpentanoate
   (R)-2,3-Dihydroxy-3-methylpentanoate → H2O + R 2 Oxo 3 methylpentanoate  (cytosol)

3. Isoleucine dehydrogenase, EC 1.4.1.20, 1.4.1.9
   H2O + L-Isoleucine + NAD+ ⇌ H+ + NADH + Ammonium + R 2 Oxo 3 methylpentanoate  (cytosol)
   Genes: BLT82_RS16140 [WP_093655680_1]

4. Gamma glutamyltransferase, EC 3.4.19, 3.4.19.13
   Reduced glutathione + H2O ⇌ Cys-Gly + L-Glutamate  (extracellular space)
   Genes: WP_093652171.1

5. Imidazolonepropionase, EC 3.5.2, 3.5.2.7
   H2O + 4-Imidazolone-5-propanoate → N-Formimidoyl-L-glutamate  (cytosol)
   Genes: hutI [WP_093655828_1]

6. Ornithine carbamoyltransferase, EC 2.1.3.3
   Carbamoyl phosphate + L Ornithine ⇌ L-Citrulline + H+ + Phosphate  (cytosol)

7. Ornithine transaminase, EC 2.6.1.13
   2-Oxoglutarate + L Ornithine → L-Glutamate + L-Glutamate 5-semialdehyde  (cytosol)
   Genes: rocD [WP_093652264_1]

8. Tryptophanase  L cysteine, EC 4.4.1.1, 4.4.1.28, 4.4.1.8
   L-Cysteine + H2O → H+ + Hydrogen sulfide + Ammonium + Pyruvate  (cytosol)
   Genes: BLT82_RS13710 [WP_093654745_1]